Pathway: Fluorobenzoate degradation - Cyanobium sp. NIES-981
KEGG pathway cyi00364
Organism: Cyanobium sp. NIES-981 (Prokaryotes > Bacteria > Cyanobacteriota > Cyanobium)
Derived from the reference map by orthology, which does not show that the pathway is active here.
Class: Metabolism > Xenobiotics biodegradation and metabolism

Reactions:
  5-Fluoromuconolactone => 2-Maleylacetate. 5-Fluoromuconolactone + H2O <=> 2-Maleylacetate + Hydrofluoric acid (R08120, EC 3.1.1.45). Catalysed by carboxymethylenebutenolidase: clcD (CBM981_2313).
  4-Fluoromuconolactone => 2-Maleylacetate. 4-Fluoromuconolactone + H2O <=> 2-Maleylacetate + Hydrofluoric acid (R08121, EC 3.1.1.45). Catalysed by carboxymethylenebutenolidase: clcD.
